# Carbohydrate metabolism > nucleotide sugar biosynthesis > GDP-L-fucose biosynthesis > salvage biosynthesis > bifunctional L-fucokinase and GDP-L-fucose pyrophosphorylase

Organism: Coffea canephora
Source: MapMan bin assignment (PLAZA 5.0)

Genes assigned to this bin (1):
- Cc02_g39660

Identifier: 3.13.2.2.1
Parent bin: Carbohydrate metabolism > nucleotide sugar biosynthesis > GDP-L-fucose biosynthesis > salvage biosynthesis
